Pathway: Fatty acid biosynthesis - Shewanella litorisediminis
KEGG pathway slit00061
Organism: Shewanella litorisediminis (Prokaryotes > Bacteria > other Gammaproteobacteria > Shewanella)
The steps and any description are KEGG's general ones. This genome's genes are matched to them by orthology.
Class: Metabolism > Lipid metabolism

[Fatty acid biosynthesis, elongation (module M00083, complete in this genome)]
1. Acetyl-[acyl-carrier protein] + Malonyl-[acyl-carrier protein] => Acetoacetyl-[acp]. Acetyl-[acyl-carrier protein] + Malonyl-[acyl-carrier protein] <=> Acetoacetyl-[acp] + CO2 + Acyl-carrier protein (R04355, EC 2.3.1.179, 2.3.1.41). Catalysed by 3-oxoacyl-[acyl-carrier-protein] synthase I: fabB (JQC75_11040), JQC75_17435; 3-oxoacyl-[acyl-carrier-protein] synthase II: fabF (JQC75_10115), JQC75_17450.
2. Acetoacetyl-[acp] <=> (3R)-3-Hydroxybutanoyl-[acyl-carrier protein]. (3R)-3-Hydroxybutanoyl-[acyl-carrier protein] + NADP+ <=> Acetoacetyl-[acp] + NADPH + H+ (R04533, EC 1.1.1.100). Catalysed by 3-oxoacyl-[acyl-carrier protein] reductase: JQC75_06780, JQC75_09005, fabG (JQC75_10125), fabG (JQC75_17445).
3. (3R)-3-Hydroxybutanoyl-[acyl-carrier protein] <=> But-2-enoyl-[acyl-carrier protein]. (3R)-3-Hydroxybutanoyl-[acyl-carrier protein] <=> But-2-enoyl-[acyl-carrier protein] + H2O (R04428, EC 4.2.1.59). Catalysed by 3-hydroxyacyl-[acyl-carrier protein] dehydratase / trans-2-decenoyl-[acyl-carrier protein] isomerase: fabA (JQC75_07955); 3-hydroxyacyl-[acyl-carrier-protein] dehydratase: fabZ (JQC75_05635).
4. But-2-enoyl-[acyl-carrier protein] <=> Butyryl-[acp]. Butyryl-[acp] + NAD+ <=> But-2-enoyl-[acyl-carrier protein] + NADH + H+ (R04429, EC 1.3.1.9). Catalysed by enoyl-[acyl-carrier protein] reductase / trans-2-enoyl-CoA reductase (NAD+): JQC75_06060.
5. Butyryl-[acp] + Malonyl-[acyl-carrier protein] => 3-Oxohexanoyl-[acp]. Butyryl-[acp] + Malonyl-[acyl-carrier protein] <=> 3-Oxohexanoyl-[acp] + CO2 + Acyl-carrier protein (R04952, EC 2.3.1.179, 2.3.1.41). Catalysed by 3-oxoacyl-[acyl-carrier-protein] synthase I: fabB, JQC75_17435; 3-oxoacyl-[acyl-carrier-protein] synthase II: fabF, JQC75_17450.
6. 3-Oxohexanoyl-[acp] <=> (3R)-3-Hydroxyhexanoyl-[acyl-carrier protein]. (3R)-3-Hydroxyhexanoyl-[acyl-carrier protein] + NADP+ <=> 3-Oxohexanoyl-[acp] + NADPH + H+ (R04953, EC 1.1.1.100). Catalysed by 3-oxoacyl-[acyl-carrier protein] reductase: JQC75_06780, JQC75_09005, fabG.
7. (3R)-3-Hydroxyhexanoyl-[acyl-carrier protein] <=> trans-Hex-2-enoyl-[acp]. (3R)-3-Hydroxyhexanoyl-[acyl-carrier protein] <=> trans-Hex-2-enoyl-[acp] + H2O (R04954, EC 4.2.1.59). Catalysed by 3-hydroxyacyl-[acyl-carrier protein] dehydratase / trans-2-decenoyl-[acyl-carrier protein] isomerase: fabA; 3-hydroxyacyl-[acyl-carrier-protein] dehydratase: fabZ.
8. trans-Hex-2-enoyl-[acp] <=> Hexanoyl-[acp]. Hexanoyl-[acp] + NAD+ <=> trans-Hex-2-enoyl-[acp] + NADH + H+ (R04955, EC 1.3.1.9). Catalysed by enoyl-[acyl-carrier protein] reductase / trans-2-enoyl-CoA reductase (NAD+): JQC75_06060.
9. Hexanoyl-[acp] + Malonyl-[acyl-carrier protein] => 3-Oxooctanoyl-[acp]. Hexanoyl-[acp] + Malonyl-[acyl-carrier protein] <=> 3-Oxooctanoyl-[acp] + CO2 + Acyl-carrier protein (R04957, EC 2.3.1.179, 2.3.1.41). Catalysed by 3-oxoacyl-[acyl-carrier-protein] synthase I: fabB, JQC75_17435; 3-oxoacyl-[acyl-carrier-protein] synthase II: fabF, JQC75_17450.
10. 3-Oxooctanoyl-[acp] <=> (3R)-3-Hydroxyoctanoyl-[acyl-carrier protein]. (3R)-3-Hydroxyoctanoyl-[acyl-carrier protein] + NADP+ <=> 3-Oxooctanoyl-[acp] + NADPH + H+ (R04536, EC 1.1.1.100). Catalysed by 3-oxoacyl-[acyl-carrier protein] reductase: JQC75_06780, JQC75_09005, fabG.
11. (3R)-3-Hydroxyoctanoyl-[acyl-carrier protein] <=> trans-Oct-2-enoyl-[acp]. (3R)-3-Hydroxyoctanoyl-[acyl-carrier protein] <=> trans-Oct-2-enoyl-[acp] + H2O (R04537, EC 4.2.1.59). Catalysed by 3-hydroxyacyl-[acyl-carrier protein] dehydratase / trans-2-decenoyl-[acyl-carrier protein] isomerase: fabA; 3-hydroxyacyl-[acyl-carrier-protein] dehydratase: fabZ.
12. trans-Oct-2-enoyl-[acp] <=> Octanoyl-[acp]. Octanoyl-[acp] + NAD+ <=> trans-Oct-2-enoyl-[acp] + NADH + H+ (R04958, EC 1.3.1.9). Catalysed by enoyl-[acyl-carrier protein] reductase / trans-2-enoyl-CoA reductase (NAD+): JQC75_06060.
13. Octanoyl-[acp] + Malonyl-[acyl-carrier protein] => 3-Oxodecanoyl-[acp]. Octanoyl-[acp] + Malonyl-[acyl-carrier protein] <=> 3-Oxodecanoyl-[acp] + CO2 + Acyl-carrier protein (R04960, EC 2.3.1.179, 2.3.1.41). Catalysed by 3-oxoacyl-[acyl-carrier-protein] synthase I: fabB, JQC75_17435; 3-oxoacyl-[acyl-carrier-protein] synthase II: fabF, JQC75_17450.
14. 3-Oxodecanoyl-[acp] <=> (3R)-3-Hydroxydecanoyl-[acyl-carrier protein]. (3R)-3-Hydroxydecanoyl-[acyl-carrier protein] + NADP+ <=> 3-Oxodecanoyl-[acp] + NADPH (R04534, EC 1.1.1.100). Catalysed by 3-oxoacyl-[acyl-carrier protein] reductase: JQC75_06780, JQC75_09005, fabG.
15. (3R)-3-Hydroxydecanoyl-[acyl-carrier protein] <=> trans-Dec-2-enoyl-[acp]. (3R)-3-Hydroxydecanoyl-[acyl-carrier protein] <=> trans-Dec-2-enoyl-[acp] + H2O (R04535, EC 4.2.1.59). Catalysed by 3-hydroxyacyl-[acyl-carrier protein] dehydratase / trans-2-decenoyl-[acyl-carrier protein] isomerase: fabA; 3-hydroxyacyl-[acyl-carrier-protein] dehydratase: fabZ.
16. trans-Dec-2-enoyl-[acp] <=> Decanoyl-[acp]. Decanoyl-[acp] + NAD+ <=> trans-Dec-2-enoyl-[acp] + NADH + H+ (R04961, EC 1.3.1.9). Catalysed by enoyl-[acyl-carrier protein] reductase / trans-2-enoyl-CoA reductase (NAD+): JQC75_06060.
17. Decanoyl-[acp] + Malonyl-[acyl-carrier protein] => 3-Oxododecanoyl-[acp]. Decanoyl-[acp] + Malonyl-[acyl-carrier protein] <=> 3-Oxododecanoyl-[acp] + CO2 + Acyl-carrier protein (R04963, EC 2.3.1.179, 2.3.1.41). Catalysed by 3-oxoacyl-[acyl-carrier-protein] synthase I: fabB, JQC75_17435; 3-oxoacyl-[acyl-carrier-protein] synthase II: fabF, JQC75_17450.
18. 3-Oxododecanoyl-[acp] <=> (3R)-3-Hydroxydodecanoyl-[acyl-carrier protein]. (3R)-3-Hydroxydodecanoyl-[acyl-carrier protein] + NADP+ <=> 3-Oxododecanoyl-[acp] + NADPH + H+ (R04964, EC 1.1.1.100). Catalysed by 3-oxoacyl-[acyl-carrier protein] reductase: JQC75_06780, JQC75_09005, fabG.
19. (3R)-3-Hydroxydodecanoyl-[acyl-carrier protein] <=> trans-Dodec-2-enoyl-[acp]. (3R)-3-Hydroxydodecanoyl-[acyl-carrier protein] <=> trans-Dodec-2-enoyl-[acp] + H2O (R04965, EC 4.2.1.59). Catalysed by 3-hydroxyacyl-[acyl-carrier protein] dehydratase / trans-2-decenoyl-[acyl-carrier protein] isomerase: fabA; 3-hydroxyacyl-[acyl-carrier-protein] dehydratase: fabZ.
20. trans-Dodec-2-enoyl-[acp] <=> Dodecanoyl-[acyl-carrier protein]. Dodecanoyl-[acyl-carrier protein] + NAD+ <=> trans-Dodec-2-enoyl-[acp] + NADH + H+ (R04724, EC 1.3.1.9). Catalysed by enoyl-[acyl-carrier protein] reductase / trans-2-enoyl-CoA reductase (NAD+): JQC75_06060.
21. Dodecanoyl-[acyl-carrier protein] + Malonyl-[acyl-carrier protein] => 3-Oxotetradecanoyl-[acp]. Dodecanoyl-[acyl-carrier protein] + Malonyl-[acyl-carrier protein] <=> 3-Oxotetradecanoyl-[acp] + CO2 + Acyl-carrier protein (R04726, EC 2.3.1.179, 2.3.1.41). Catalysed by 3-oxoacyl-[acyl-carrier-protein] synthase I: fabB, JQC75_17435; 3-oxoacyl-[acyl-carrier-protein] synthase II: fabF, JQC75_17450.
22. 3-Oxotetradecanoyl-[acp] <=> (3R)-3-Hydroxytetradecanoyl-[acyl-carrier protein]. (3R)-3-Hydroxytetradecanoyl-[acyl-carrier protein] + NADP+ <=> 3-Oxotetradecanoyl-[acp] + NADPH + H+ (R04566, EC 1.1.1.100). Catalysed by 3-oxoacyl-[acyl-carrier protein] reductase: JQC75_06780, JQC75_09005, fabG.
23. (3R)-3-Hydroxytetradecanoyl-[acyl-carrier protein] <=> trans-Tetradec-2-enoyl-[acp]. (3R)-3-Hydroxytetradecanoyl-[acyl-carrier protein] <=> trans-Tetradec-2-enoyl-[acp] + H2O (R04568, EC 4.2.1.59). Catalysed by 3-hydroxyacyl-[acyl-carrier protein] dehydratase / trans-2-decenoyl-[acyl-carrier protein] isomerase: fabA; 3-hydroxyacyl-[acyl-carrier-protein] dehydratase: fabZ.
24. trans-Tetradec-2-enoyl-[acp] <=> Tetradecanoyl-[acp]. Tetradecanoyl-[acp] + NAD+ <=> trans-Tetradec-2-enoyl-[acp] + NADH + H+ (R04966, EC 1.3.1.9). Catalysed by enoyl-[acyl-carrier protein] reductase / trans-2-enoyl-CoA reductase (NAD+): JQC75_06060.
25. Tetradecanoyl-[acp] + Malonyl-[acyl-carrier protein] => 3-Oxohexadecanoyl-[acp]. Tetradecanoyl-[acp] + Malonyl-[acyl-carrier protein] <=> 3-Oxohexadecanoyl-[acp] + CO2 + Acyl-carrier protein (R04968, EC 2.3.1.179, 2.3.1.41). Catalysed by 3-oxoacyl-[acyl-carrier-protein] synthase I: fabB, JQC75_17435; 3-oxoacyl-[acyl-carrier-protein] synthase II: fabF, JQC75_17450.
26. 3-Oxohexadecanoyl-[acp] <=> (3R)-3-Hydroxypalmitoyl-[acyl-carrier protein]. (3R)-3-Hydroxypalmitoyl-[acyl-carrier protein] + NADP+ <=> 3-Oxohexadecanoyl-[acp] + NADPH + H+ (R04543, EC 1.1.1.100). Catalysed by 3-oxoacyl-[acyl-carrier protein] reductase: JQC75_06780, JQC75_09005, fabG.
27. (3R)-3-Hydroxypalmitoyl-[acyl-carrier protein] <=> trans-Hexadec-2-enoyl-[acp]. (3R)-3-Hydroxypalmitoyl-[acyl-carrier protein] <=> trans-Hexadec-2-enoyl-[acp] + H2O (R04544, EC 4.2.1.59). Catalysed by 3-hydroxyacyl-[acyl-carrier protein] dehydratase / trans-2-decenoyl-[acyl-carrier protein] isomerase: fabA; 3-hydroxyacyl-[acyl-carrier-protein] dehydratase: fabZ.
28. trans-Hexadec-2-enoyl-[acp] <=> Hexadecanoyl-[acp]. Hexadecanoyl-[acp] + NAD+ <=> trans-Hexadec-2-enoyl-[acp] + NADH + H+ (R04969, EC 1.3.1.9). Catalysed by enoyl-[acyl-carrier protein] reductase / trans-2-enoyl-CoA reductase (NAD+): JQC75_06060.

[Fatty acid biosynthesis, initiation (module M00082, partly present)]
1. Acetyl-CoA <=> Malonyl-CoA. ATP + Acetyl-CoA + HCO3- <=> ADP + Orthophosphate + Malonyl-CoA (R00742, EC 6.4.1.2). Catalysed by acetyl-CoA carboxylase, biotin carboxylase subunit: JQC75_16360; acetyl-CoA carboxylase biotin carboxyl carrier protein: JQC75_16355.
2. Malonyl-CoA => Malonyl-[acyl-carrier protein]. Malonyl-CoA + Acyl-carrier protein <=> CoA + Malonyl-[acyl-carrier protein] (R01626, EC 2.3.1.39). Catalysed by [acyl-carrier-protein] S-malonyltransferase: fabD (JQC75_10130).
3. From the substrate of step 1: Acetyl-CoA => Acetyl-[acyl-carrier protein]. Reaction R01624. No gene is listed for this step.
4. Acetyl-[acyl-carrier protein] + Malonyl-[acyl-carrier protein] => Acetoacetyl-[acp]. Reaction R04355 (fabB, JQC75_17435, fabF, JQC75_17450), as in step 1 of module M00083.
Alternative to steps 3-4: Acetyl-CoA + Malonyl-[acyl-carrier protein] => Acetoacetyl-[acp]. Acetyl-CoA + Malonyl-[acyl-carrier protein] <=> Acetoacetyl-[acp] + CoA + CO2 (R10707, EC 2.3.1.180). Catalysed by 3-oxoacyl-[acyl-carrier-protein] synthase III: JQC75_07505, JQC75_10135.

[Further reactions]
Hexadecanoic acid => Palmitoyl-CoA. ATP + Hexadecanoic acid + CoA <=> AMP + Palmitoyl-CoA + Diphosphate (R01280, EC 6.2.1.3). Catalysed by long-chain-fatty-acid---CoA ligase: JQC75_01305, fadD (JQC75_09895), JQC75_14940, JQC75_18370.
Acyl-[acyl-carrier protein] + Malonyl-[acyl-carrier protein] => 3-Oxoacyl-[acyl-carrier protein]. Acyl-[acyl-carrier protein] + Malonyl-[acyl-carrier protein] <=> 3-Oxoacyl-[acyl-carrier protein] + CO2 + Acyl-carrier protein (R02768, EC 2.3.1.179, 2.3.1.41). Catalysed by 3-oxoacyl-[acyl-carrier-protein] synthase I: fabB, JQC75_17435; 3-oxoacyl-[acyl-carrier-protein] synthase II: fabF, JQC75_17450.
3-Oxoacyl-[acyl-carrier protein] <=> (3R)-3-Hydroxyacyl-[acyl-carrier protein]. (3R)-3-Hydroxyacyl-[acyl-carrier protein] + NADP+ <=> 3-Oxoacyl-[acyl-carrier protein] + NADPH + H+ (R02767, EC 1.1.1.100). Catalysed by 3-oxoacyl-[acyl-carrier protein] reductase: JQC75_06780, JQC75_09005, fabG.
(3R)-3-Hydroxyacyl-[acyl-carrier protein] <=> trans-2,3-Dehydroacyl-[acyl-carrier protein]. (3R)-3-Hydroxyacyl-[acyl-carrier protein] <=> trans-2,3-Dehydroacyl-[acyl-carrier protein] + H2O (R10208, EC 4.2.1.59). Catalysed by 3-hydroxyacyl-[acyl-carrier protein] dehydratase / trans-2-decenoyl-[acyl-carrier protein] isomerase: fabA; 3-hydroxyacyl-[acyl-carrier-protein] dehydratase: fabZ.
trans-2,3-Dehydroacyl-[acyl-carrier protein] <=> Acyl-[acyl-carrier protein]. Acyl-[acyl-carrier protein] + NAD+ <=> trans-2,3-Dehydroacyl-[acyl-carrier protein] + NADH + H+ (R01403, EC 1.3.1.9). Catalysed by enoyl-[acyl-carrier protein] reductase / trans-2-enoyl-CoA reductase (NAD+): JQC75_06060.
Hexadecanoyl-[acp] + Malonyl-[acyl-carrier protein] => 3-Oxostearoyl-[acp]. Hexadecanoyl-[acp] + Malonyl-[acyl-carrier protein] <=> 3-Oxostearoyl-[acp] + Acyl-carrier protein + CO2 (R07762, EC 2.3.1.179, 2.3.1.41). Catalysed by 3-oxoacyl-[acyl-carrier-protein] synthase I: fabB, JQC75_17435; 3-oxoacyl-[acyl-carrier-protein] synthase II: fabF, JQC75_17450.
3-Oxostearoyl-[acp] <=> (3R)-3-Hydroxyoctadecanoyl-[acyl-carrier protein]. 3-Oxostearoyl-[acp] + NADPH + H+ <=> (3R)-3-Hydroxyoctadecanoyl-[acyl-carrier protein] + NADP+ (R07763, EC 1.1.1.100). Catalysed by 3-oxoacyl-[acyl-carrier protein] reductase: JQC75_06780, JQC75_09005, fabG.
(3R)-3-Hydroxyoctadecanoyl-[acyl-carrier protein] <=> (2E)-Octadecenoyl-[acp]. (3R)-3-Hydroxyoctadecanoyl-[acyl-carrier protein] <=> (2E)-Octadecenoyl-[acp] + H2O (R07764, EC 2.3.1.-, 4.2.1.-). Catalysed by 3-hydroxyacyl-[acyl-carrier-protein] dehydratase: fabZ.
trans-Dec-2-enoyl-[acp] <=> cis-Dec-3-enoyl-[acp] (R07639, EC 5.3.3.14). Catalysed by 3-hydroxyacyl-[acyl-carrier protein] dehydratase / trans-2-decenoyl-[acyl-carrier protein] isomerase: fabA.
Long-chain fatty acid => Long-chain acyl-CoA. ATP + Long-chain fatty acid + CoA <=> AMP + Diphosphate + Long-chain acyl-CoA (R00390, EC 6.2.1.3). Catalysed by long-chain-fatty-acid---CoA ligase: JQC75_01305, fadD, JQC75_14940, JQC75_18370.

[Other genes on the map]
acpP (JQC75_10120): acyl carrier protein [K02078]
JQC75_17375: acyl carrier protein [K02078]
JQC75_17380: acyl carrier protein [K02078]

[Modules complete in this genome]
beta-Oxidation, acyl-CoA synthesis (M00086)
Fatty acid biosynthesis, elongation (M00083)
